Pathway: beta-Alanine metabolism - Hydrocurvibacter mobilis
KEGG pathway hmz00410
Organism: Hydrocurvibacter mobilis (Prokaryotes > Bacteria > Campylobacterota > Hydrocurvibacte)
The steps and any description are KEGG's general ones. This genome's genes are matched to them by orthology.
Only part of this genome's gene assignments is listed here.
Class: Metabolism > Metabolism of other amino acids

## Reactions
  beta-Alanine => Pantothenate. ATP + (R)-Pantoate + beta-Alanine <=> AMP + Diphosphate + Pantothenate (R02473, EC 6.3.2.1). Catalysed by pantoate--beta-alanine ligase: panC (WCX87_02095).
  L-Aspartate => beta-Alanine. L-Aspartate <=> beta-Alanine + CO2 (R00489, EC 4.1.1.11). Catalysed by aspartate 1-decarboxylase: panD (WCX87_00400).
